Transport, Outer Membrane Porin in Tessaracoccus flavus RP1T
Subsystem of EMBL GEMs Tessaracoccus flavus RP1T, a genome-scale metabolic model of Tessaracoccus flavus RP1T. It holds 38 reactions and 1 gene.
The model file names no subsystems; reactions are grouped by the subsystem or pathway that their identifiers have in BiGG, VMH, KEGG or MetaCyc, so a group may be only a fragment of its pathway.

- 3 Hydroxyphenylacetic acid [extracellular space] ⇌ 3 Hydroxyphenylacetic acid [periplasm]. 3 hydroxyphenylacetic acid transport via diffusion extracellular to periplasm, encoded by WP_077341162.1.
- L-alanine-D-glutamate-meso-2,6-diaminoheptanedioate [extracellular space] ⇌ L-alanine-D-glutamate-meso-2,6-diaminoheptanedioate [periplasm]. LalaDgluMdap (tripeptide) transport via diffusion (extracellular to periplasm), no gene assigned.
- L-alanine-D-glutamate-meso-2,6-diaminoheptanedioate-D-alanine [extracellular space] ⇌ L-alanine-D-glutamate-meso-2,6-diaminoheptanedioate-D-alanine [periplasm]. LalaDgluMdapDala (pentapeptide) transport via diffusion (extracellular to periplasm), no gene assigned.
- N-Acetyl-D-glucosamine [extracellular space] ⇌ N-Acetyl-D-glucosamine [periplasm]. N-Acetyl-D-glucosamine transport via diffusion (extracellular to periplasm), no gene assigned.
- Adenine [extracellular space] ⇌ Adenine [periplasm]. Adenine transport via diffusion (extracellular to periplasm), no gene assigned.
- D-Alanyl-D-alanine [extracellular space] ⇌ D-Alanyl-D-alanine [periplasm]. D-alanyl-D-alanine (DalaDala) transport via diffusion (extracellular to periplasm), no gene assigned.
- N-Acetyl-D-glucosamine(anhydrous)N-Acetylmuramic acid [extracellular space] ⇌ N-Acetyl-D-glucosamine(anhydrous)N-Acetylmuramic acid [periplasm]. GlcNAc-anhMurNAc transport via diffusion (extracellular to periplasm), no gene assigned.
- L-Arginine [extracellular space] ⇌ L-Arginine [periplasm]. L-arginine transport via diffusion (extracellular to periplasm), no gene assigned.
- L-Aspartate [extracellular space] ⇌ L-Aspartate [periplasm]. L-aspartate transport via diffusion (extracellular to periplasm), no gene assigned.
- Calcium [extracellular space] ⇌ Calcium [periplasm]. Calcium (Ca+2) transport via diffusion (extracellular to periplasm) (EC 3.6.3.8), no gene assigned.
- Cadmium [extracellular space] ⇌ Cadmium [periplasm]. Cadmium (Cd+2) transport via diffusion (extracellular to periplasm), no gene assigned.
- Choline [extracellular space] ⇌ Choline [periplasm]. Choline transport via diffusion (extracellular to periplasm), no gene assigned.
- Cellobiose [extracellular space] ⇌ Cellobiose [periplasm]. Cellobiose transport transport via diffusion extracellular to periplasm, encoded by WP_077341162.1.
- Cellobiose [periplasm] → Cellobiose [cytosol]. Cellobiose transport via permease, no gene assigned.
- Co2+ [extracellular space] ⇌ Co2+ [periplasm]. Cobalt (Co+2) transport via diffusion (extracellular to periplasm), no gene assigned.
- D-Alanine [extracellular space] ⇌ D-Alanine [periplasm]. D-Alanine transport via diffusion (extracellular to periplasm), no gene assigned.
- D Arabinose [extracellular space] ⇌ D Arabinose [periplasm]. D-arabinose transport via diffusion (extracellular to periplasm), encoded by WP_077341162.1.
- Decanoate (n-C10:0) [extracellular space] ⇌ Decanoate (n-C10:0) [periplasm]. Decanoate transport via diffusion (extracellular to periplasm), no gene assigned.
- D-Lactate [extracellular space] ⇌ D-Lactate [periplasm]. D-lactate transport via diffusion (extracellular to periplasm), no gene assigned.
- Sn-Glycero-3-phosphoethanolamine [extracellular space] ⇌ Sn-Glycero-3-phosphoethanolamine [periplasm]. Glycero-3-phosphoethanolamine transport via diffusion (extracellular to periplasm), no gene assigned.
- D-Galactose [extracellular space] ⇌ D-Galactose [periplasm]. D-galactose transport via diffusion (extracellular to periplasm), no gene assigned.
- L-Glutamine [extracellular space] ⇌ L-Glutamine [periplasm]. L-glutamine transport via diffusion (extracellular to periplasm), no gene assigned.
- H2O [extracellular space] ⇌ H2O [periplasm]. H2O transport via diffusion (extracellular to periplasm), spontaneous (no gene).
- Hg2+ [extracellular space] ⇌ Hg2+ [periplasm]. Mercury (Hg+2) transport via diffusion (extracellular to periplasm), no gene assigned.
- Hexanoate (n-C6:0) [extracellular space] ⇌ Hexanoate (n-C6:0) [periplasm]. Hexanoate transport via diffusion (extracellular to periplasm), no gene assigned.
- Lactose [extracellular space] ⇌ Lactose [periplasm]. Lactose transport via diffusion (extracellular to periplasm), no gene assigned.
- L-Lactate [extracellular space] ⇌ L-Lactate [periplasm]. L-lactate transport via diffusion (extracellular to periplasm), no gene assigned.
- L-Lysine [extracellular space] ⇌ L-Lysine [periplasm]. L-lysine transport via diffusion (extracellular to periplasm), no gene assigned.
- Nitrous oxide [extracellular space] ⇌ Nitrous oxide [periplasm]. Nitrious oxide transport via diffusion (extracellular to periplasm), no gene assigned.
- Ammonium [extracellular space] ⇌ Ammonium [periplasm]. Ammonia transport via diffusion (extracellular to periplasm), spontaneous (no gene).
- Nitrate [extracellular space] ⇌ Nitrate [periplasm]. Nitrate transport via diffusion (extracellular to periplasm), no gene assigned.
- Octanoate (n-C8:0) [extracellular space] ⇌ Octanoate (n-C8:0) [periplasm]. Octanoate transport via diffusion (extracellular to periplasm), no gene assigned.
- Propionate (n-C3:0) [extracellular space] ⇌ Propionate (n-C3:0) [periplasm]. Propionate transport via diffusion, no gene assigned.
- L-Prolinylglycine [extracellular space] ⇌ L-Prolinylglycine [periplasm]. L-Prolinylglycine transport via diffusion (extracellular to periplasm), no gene assigned.
- D-Ribose [extracellular space] ⇌ D-Ribose [periplasm]. Ribose transport via diffusion (extracellular to periplasm), no gene assigned.
- D-tartrate [extracellular space] ⇌ D-tartrate [periplasm]. D-tartrate transport via diffusion (extracellular to periplasm), no gene assigned.
- Uracil [extracellular space] ⇌ Uracil [periplasm]. Uracil transport via diffusion (extracellular to periplasm), no gene assigned.
- L-Xylulose [extracellular space] ⇌ L-Xylulose [periplasm]. L-xylulose transport via diffusion (extracellular to periplasm), no gene assigned.